Organism: Asparagus officinalis
Source: MapMan bin assignment (PLAZA 5.0)

Genes assigned to this bin (19):
evm.TU.AsparagusV1_01.1391.V1.1, evm.TU.AsparagusV1_01.2373.V1.1, evm.TU.AsparagusV1_01.3476.V1.1, evm.TU.AsparagusV1_02.1676.V1.1, evm.TU.AsparagusV1_02.1970.V1.1, evm.TU.AsparagusV1_03.1628.V1.1, evm.TU.AsparagusV1_03.3209.V1.1, evm.TU.AsparagusV1_05.742.V1.1, evm.TU.AsparagusV1_06.1294.V1.1, evm.TU.AsparagusV1_07.1741.V1.1, evm.TU.AsparagusV1_07.3262.V1.1, evm.TU.AsparagusV1_08.142.V1.1, evm.TU.AsparagusV1_08.1925.V1.1, evm.TU.AsparagusV1_08.2343.V1.1, evm.TU.AsparagusV1_08.2372.V1.1, evm.TU.AsparagusV1_08.404.V1.1, evm.TU.AsparagusV1_10.1455.V1.1, evm.TU.AsparagusV1_10.1646.V1.1, evm.TU.AsparagusV1_Unassigned.433.V1.1

MapMan bin: RNA biosynthesis > transcriptional regulation > transcription factor (HSF)
Identifier: 15.5.13
Parent bin: RNA biosynthesis > transcriptional regulation
